EMBL GEMs Lactobacillus apinorum Fhon13: Purine and Pyrimidine Biosynthesis
Organism: Lactobacillus apinorum Fhon13
23 reactions and 21 genes.
The model file names no subsystems; reactions are grouped by the subsystem or pathway that their identifiers have in BiGG, VMH, KEGG or MetaCyc, so a group may be only a fragment of its pathway.

reaction | equation | compartment | EC | gene rule | PMID
Phosphoribosylaminoimidazole carboxylase (mutase rxn) | 5-amino-1-(5-phospho-D-ribosyl)imidazole-4-carboxylate <=> 5-phosphoribosyl-5-carboxyaminoimidazole | cytosol | 5.4.99.18 | WP_053950552.1 | -
Aspartate carbamoyltransferase | L-Aspartate + Carbamoyl phosphate => N-Carbamoyl-L-aspartate + H+ + Phosphate | cytosol | 2.1.3.2 | WP_053949590.1 | -
Dihydroorotase | (S)-Dihydroorotate + H2O <=> N-Carbamoyl-L-aspartate + H+ | cytosol | 3.5.2.3 | WP_053949591.1 | -
CTP synthase (glutamine) | ATP + L-Glutamine + H2O + UTP => ADP + CTP + L-Glutamate + 2 H+ + Phosphate | cytosol | 6.3.4.2 | WP_053949676.1 | -
Dihydoorotic acid dehydrogenase  irreversible | (S)-Dihydroorotate + O2 => Hydrogen peroxide + Orotate | cytosol | 1.3.99.11 | WP_053949594.1 | -
Orotate phosphoribosyltransferase | Orotidine 5'-phosphate + Diphosphate <=> Orotate + 5-Phospho-alpha-D-ribose 1-diphosphate | cytosol | 2.4.2.10 | WP_053950624.1 | -
Glutamine phosphoribosyldiphosphate amidotransferase | L-Glutamine + H2O + 5-Phospho-alpha-D-ribose 1-diphosphate => L-Glutamate + Diphosphate + 5-Phospho-beta-D-ribosylamine | cytosol | 2.4.2.14 | WP_053950546.1 | -
Phosphoribosylglycinamide synthase | ATP + Glycine + 5-Phospho-beta-D-ribosylamine <=> ADP + N1-(5-Phospho-D-ribosyl)glycinamide + H+ + Phosphate | cytosol | 6.3.4.13 | WP_053950542.1 | -
Phosphoribosylglycinamide formyltransferase | 10-Formyltetrahydrofolate + N1-(5-Phospho-D-ribosyl)glycinamide <=> N2-Formyl-N1-(5-phospho-D-ribosyl)glycinamide + H+ + 5,6,7,8-Tetrahydrofolate | cytosol | 2.1.2.2 | WP_053950544.1 | -
Phosphoribosylaminoimidazolecarboxamide formyltransferase | 10-Formyltetrahydrofolate + 5-Amino-1-(5-Phospho-D-ribosyl)imidazole-4-carboxamide <=> 5-Formamido-1-(5-phospho-D-ribosyl)imidazole-4-carboxamide + 5,6,7,8-Tetrahydrofolate | cytosol | 2.1.2.3 | WP_053950543.1 | -
Orotidine-5'-phosphate decarboxylase | H+ + Orotidine 5'-phosphate => CO2 + UMP | cytosol | 4.1.1.23 | WP_053950623.1 | -
Phosphoribosylaminoimidazole synthase | ATP + 2-(Formamido)-N1-(5-phospho-D-ribosyl)acetamidine => ADP + 5-amino-1-(5-phospho-D-ribosyl)imidazole + 2 H+ + Phosphate | cytosol | 6.3.3.1 | WP_053950545.1 | -
Phosphoribosylaminoimidazole carboxylase | 5-amino-1-(5-phospho-D-ribosyl)imidazole + ATP + Bicarbonate => 5-phosphoribosyl-5-carboxyaminoimidazole + ADP + H+ + Phosphate | cytosol | 6.3.4.18 | WP_053950551.1 | -
Phosphoribosylaminoimidazolesuccinocarboxamide synthase | 5-amino-1-(5-phospho-D-ribosyl)imidazole-4-carboxylate + L-Aspartate + ATP => (S)-2-[5-Amino-1-(5-phospho-D-ribosyl)imidazole-4-carboxamido]succinate + ADP + H+ + Phosphate | cytosol | 6.3.2.6 | WP_053950550.1 | -
Adenylosuccinate lyase | (S)-2-[5-Amino-1-(5-phospho-D-ribosyl)imidazole-4-carboxamido]succinate <=> 5-Amino-1-(5-Phospho-D-ribosyl)imidazole-4-carboxamide + Fumarate | cytosol | 4.3.2.2 | WP_053949601.1 | -
Adenylsuccinate lyase | N6-(1,2-Dicarboxyethyl)-AMP <=> AMP + Fumarate | cytosol | 4.3.2.2 | WP_053949601.1 | -
Fumarate dependent DHORD | (S)-Dihydroorotate + Fumarate => Orotate + Succinate | cytosol | 1.3.98.1 | WP_053949594.1 | -
Adenylosuccinate synthase | L-Aspartate + GTP + IMP => N6-(1,2-Dicarboxyethyl)-AMP + GDP + 2 H+ + Phosphate | cytosol | 6.3.4.4 | WP_053949600.1 | -
Guanylate kinase  GMPdATP | DATP + GMP <=> DADP + GDP | cytosol | 2.7.4.8 | WP_053950041.1 | -
GMP reductase | GMP + 2 H+ + NADPH => IMP + NADP+ + Ammonium | cytosol | 1.7.1.7 | WP_053949599.1 | -
IMP dehydrogenase | H2O + IMP + NAD+ => H+ + NADH + Xanthosine 5'-phosphate | cytosol | 1.1.1.205 | WP_053949639.1 | -
GMP synthase | ATP + Ammonium + Xanthosine 5'-phosphate => AMP + GMP + 2 H+ + Diphosphate | cytosol | 6.3.5.2 | WP_053950297.1 | -
GMP synthase | ATP + L-Glutamine + H2O + Xanthosine 5'-phosphate => AMP + L-Glutamate + GMP + 2 H+ + Diphosphate | cytosol | 6.3.5.2 | WP_053950297.1 or WP_083437202.1 | -

Genes: WP_053949601.1, WP_053949600.1, WP_053950543.1, WP_053950551.1, WP_053950552.1, WP_053949590.1, WP_053949676.1, WP_053949594.1, WP_053949591.1, WP_053950544.1, WP_053950041.1, WP_053950546.1, WP_053949599.1, WP_053950297.1, WP_083437202.1, WP_053949639.1, WP_053950623.1, WP_053950624.1, WP_053950542.1, WP_053950545.1, WP_053950550.1